Cell wall organisation > pectin > homogalacturonan > biosynthesis > GAUT1:GAUT7 galacturonosyltransferase heterodimer
Solanum lycopersicum, MapMan bin assignment (MapMan store resource 539)

Identifier: 21.3.1.1.1
Parent bin: Cell wall organisation > pectin > homogalacturonan > biosynthesis
Child terms with annotated genes: Cell wall organisation > pectin > homogalacturonan > biosynthesis > GAUT1:GAUT7 galacturonosyltransferase heterodimer > component GAUT1 (2); Cell wall organisation > pectin > homogalacturonan > biosynthesis > GAUT1:GAUT7 galacturonosyltransferase heterodimer > component GAUT7 (1)

Cell wall organisation > pectin > homogalacturonan > biosynthesis > GAUT1:GAUT7 galacturonosyltransferase heterodimer > component GAUT1 (2):
LOC101250168 LOC101268802

Cell wall organisation > pectin > homogalacturonan > biosynthesis > GAUT1:GAUT7 galacturonosyltransferase heterodimer > component GAUT7 (1):
LOC101254852
